AGORA2 Staphylococcus cohnii hu 01: Fatty acid synthesis (part 2 of 2)
Organism: Staphylococcus cohnii hu 01
138 reactions and 38 genes.

reaction | equation | compartment | EC | gene rule | PMID
12-methyl-trans-tetra-dec-2-enoyl-ACPNAD+ oxidoreductase (A-specific) | 12-methyl-trans-tetra-dec-2-enoyl-ACP + H+ + NADH -> 12-methyl-tetra-decanoyl-ACP + NAD+ | cytosol | 1.3.1.9 | g.213837.CDS.2265 | -
12-methyl-tetra-decanoyl-ACPmalonyl-[acyl-carrier-protein] C-acyltransferase (decarboxylating) | 12-methyl-tetra-decanoyl-ACP + H+ + Malonyl-[acyl-carrier protein] -> 14-methyl-3-oxo-hexa-decanoyl-ACP + acyl carrier protein + CO2 | cytosol | 2.3.1.41 | g.213837.CDS.5035 and (g.213837.CDS.1559 or g.213837.CDS.5135) | -
14-methyl-3-oxo-hexa-decanoyl-ACPNADP+ oxidoreductase | 14-methyl-3-oxo-hexa-decanoyl-ACP + H+ + NADPH <-> 14-methyl-3-hydroxy-hexa-decanoyl-ACP + NADP+ | cytosol | 1.1.1.100 | g.213837.CDS.4640 or g.213837.CDS.3707 or g.213837.CDS.3584 or g.213837.CDS.4917 or g.213837.CDS.4476 or g.213837.CDS.2437 or g.213837.CDS.507 or g.213837.CDS.3227 or g.213837.CDS.2306 or g.213837.CDS.1527 or g.213837.CDS.3481 or g.213837.CDS.1104 or g.213837.CDS.810 | -
14-methyl-3-hydroxy-hexa-decanoyl-ACP hydro-lyase | 14-methyl-3-hydroxy-hexa-decanoyl-ACP -> 14-methyl-trans-hexa-dec-2-enoyl-ACP + H2O | cytosol | 4.2.1.59 | g.213837.CDS.696 or g.213837.CDS.4022 | -
14-methyl-trans-hexa-dec-2-enoyl-ACPNAD+ oxidoreductase (A-specific) | 14-methyl-trans-hexa-dec-2-enoyl-ACP + H+ + NADH -> 14-methyl-hexa-decanoyl-ACP + NAD+ | cytosol | 1.3.1.9 | g.213837.CDS.2265 | -
enoyl-[acyl-carrier-protein] reductase (NADH) (n-C12:1) | H+ + NADH + trans-3-cis-5-dodecenoyl-[acyl-carrier protein] -> cis-dodec-5-enoyl-[acyl-carrier protein] (n-C12:1) + NAD+ | cytosol | 1.3.1.9 | - | -
3-oxoacyl-[acyl-carrier-protein] synthase (n-C14:1) | cis-dodec-5-enoyl-[acyl-carrier protein] (n-C12:1) + H+ + Malonyl-[acyl-carrier protein] -> 3-oxo-cis-myristol-7-eoyl-[acyl-carrier protein] + acyl carrier protein + CO2 | cytosol | 2.3.1.41 | - | -
3-hydroxyacyl-CoA dehydratase (3-hydroxyisobutyryl-CoA) | 2-Methylprop-2-enoyl-CoA + H2O -> (S)-3-Hydroxyisobutyryl-CoA | cytosol | 4.2.1.17 | g.213837.CDS.5099 | -
3-hydroxyacyl-CoA ((R)-3-hydroxybutanoyl-CoA) | (R)-3-hydroxybutanoyl-CoA(4-) <-> crotonoyl-CoA(4-) + H2O | cytosol | 4.2.1.55 | g.213837.CDS.2559 or g.213837.CDS.3580 | -
3-hydroxyacyl-CoA dehydratase (3-hydroxybutanoyl-CoA) | (S)-3-hydroxybutanoyl-CoA(4-) <-> crotonoyl-CoA(4-) + H2O | cytosol | 4.2.1.17 | g.213837.CDS.5099 | -
2-Methylprop-2-enoyl-CoA (2-Methylbut-2-enoyl-CoA) | 2-methylcrotonoyl-CoA(4-) + H2O <-> (2S,3S)-3-hydroxy-2-methylbutanoyl-CoA(4-) | cytosol | 4.2.1.17 | g.213837.CDS.5099 or g.213837.CDS.3700 | -
3-hydroxyacyl-CoA dehydrogenase (2-Methylacetoacetyl-CoA) | (2S,3S)-3-hydroxy-2-methylbutanoyl-CoA(4-) + NAD+ <-> 2-methylacetoacetyl-CoA(4-) + H+ + NADH | cytosol | 1.1.1.35 | (g.213837.CDS.3700 and g.213837.CDS.3700) or g.213837.CDS.3700 | -
fatty-acid--CoA ligase (tetradecanoate) | ATP + CoA + tetradecanoate (n-C14:0) <-> AMP + Diphosphate + Tetradecanoyl-CoA (n-C14:0CoA) | cytosol | - | g.213837.CDS.2266 or g.213837.CDS.2431 or g.213837.CDS.4867 or g.213837.CDS.1528 or g.213837.CDS.487 or g.213837.CDS.652 or g.213837.CDS.3569 or g.213837.CDS.3515 or g.213837.CDS.1027 or g.213837.CDS.5425 or g.213837.CDS.5429 or g.213837.CDS.4520 or g.213837.CDS.5005 or g.213837.CDS.5344 | -
C160 Fatty Acid Activation | ATP + CoA + Hexadecanoate (n-C16:0) -> AMP + Palmitoyl-CoA (n-C16:0CoA) + Diphosphate | cytosol | 6.2.1.3 | (g.213837.CDS.4520 or g.213837.CDS.5429 or g.213837.CDS.5005 or g.213837.CDS.5344 or g.213837.CDS.3515 or g.213837.CDS.5425 or g.213837.CDS.1027 or g.213837.CDS.487 or g.213837.CDS.652 or g.213837.CDS.3569 or g.213837.CDS.2266 or g.213837.CDS.2431 or g.213837.CDS.4867 or g.213837.CDS.1528) or g.213837.CDS.4024 | -
Fatty-Acid- Coenzyme A Ligase (Hexadecenoate) | ATP + CoA + Hexadecenoate (n-C16:1) <-> AMP + Hexadecenoyl-CoA (n-C16:1CoA) + Diphosphate | cytosol | - | g.213837.CDS.3515 or g.213837.CDS.5425 or g.213837.CDS.1027 or g.213837.CDS.4520 or g.213837.CDS.5429 or g.213837.CDS.5005 or g.213837.CDS.5344 or g.213837.CDS.2431 or g.213837.CDS.2266 or g.213837.CDS.1528 or g.213837.CDS.4867 or g.213837.CDS.487 or g.213837.CDS.652 or g.213837.CDS.3569 | -
C180 Fatty Acid Activation | ATP + CoA + octadecanoate (n-C18:0) -> AMP + Diphosphate + Stearoyl-CoA (n-C18:0CoA) | cytosol | 6.2.1.3 | g.213837.CDS.3569 or g.213837.CDS.487 or g.213837.CDS.652 or g.213837.CDS.1528 or g.213837.CDS.4867 or g.213837.CDS.2431 or g.213837.CDS.2266 or g.213837.CDS.5344 or g.213837.CDS.5005 or g.213837.CDS.5429 or g.213837.CDS.4520 or g.213837.CDS.1027 or g.213837.CDS.5425 or g.213837.CDS.3515 | -
C181 Fatty Acid Activation | ATP + CoA + octadecenoate (n-C18:1) -> AMP + Octadecenoyl-CoA (n-C18:1CoA) + Diphosphate | cytosol | 6.2.1.3 | g.213837.CDS.1027 or g.213837.CDS.5425 or g.213837.CDS.3515 or g.213837.CDS.5005 or g.213837.CDS.5344 or g.213837.CDS.5429 or g.213837.CDS.4520 or g.213837.CDS.4867 or g.213837.CDS.1528 or g.213837.CDS.2266 or g.213837.CDS.2431 or g.213837.CDS.3569 or g.213837.CDS.487 or g.213837.CDS.652 | -
fatty-acid--CoA ligase (ANTEISO15) | ATP + CoA + Fatty acid (Anteiso-C15:0) <-> fa4coa,Anteiso-C15:0 CoA Anteisopentadecanoyl-CoA + AMP + Diphosphate | cytosol | 6.2.1.3 | g.213837.CDS.5429 or g.213837.CDS.4520 or g.213837.CDS.5344 or g.213837.CDS.5005 or g.213837.CDS.3515 or g.213837.CDS.5425 or g.213837.CDS.1027 or g.213837.CDS.487 or g.213837.CDS.652 or g.213837.CDS.3569 or g.213837.CDS.2431 or g.213837.CDS.2266 or g.213837.CDS.1528 or g.213837.CDS.4867 | -
fatty-acid--CoA ligase (ANTEISO17) | ATP + CoA + Fatty acid (Anteiso-C17:0) <-> fa12coa,Anteiso-C17:0 CoA Anteisoheptadecanoyl-CoA + AMP + Diphosphate | cytosol | 6.2.1.3 | g.213837.CDS.5425 or g.213837.CDS.1027 or g.213837.CDS.3515 or g.213837.CDS.5344 or g.213837.CDS.5005 or g.213837.CDS.4520 or g.213837.CDS.5429 or g.213837.CDS.1528 or g.213837.CDS.4867 or g.213837.CDS.2431 or g.213837.CDS.2266 or g.213837.CDS.3569 or g.213837.CDS.652 or g.213837.CDS.487 | -
fatty-acid--CoA ligase (ISO14) | ATP + CoA + Fatty acid (Iso-C14:0) <-> AMP + fa1coa,Iso-C14:0 CoA Isotetradecanoyl-CoA + Diphosphate | cytosol | 6.2.1.3 | g.213837.CDS.1027 or g.213837.CDS.5425 or g.213837.CDS.3515 or g.213837.CDS.5344 or g.213837.CDS.5005 or g.213837.CDS.5429 or g.213837.CDS.4520 or g.213837.CDS.1528 or g.213837.CDS.4867 or g.213837.CDS.2431 or g.213837.CDS.2266 or g.213837.CDS.3569 or g.213837.CDS.487 or g.213837.CDS.652 | -
fatty-acid--CoA ligase (ISO15) | ATP + CoA + Fatty acid (Iso-C15:0) <-> AMP + fa3coa,Iso-C15:0 CoA Isopentadecanoyl-CoA + Diphosphate | cytosol | 6.2.1.3 | g.213837.CDS.2431 or g.213837.CDS.2266 or g.213837.CDS.1528 or g.213837.CDS.4867 or g.213837.CDS.487 or g.213837.CDS.652 or g.213837.CDS.3569 or g.213837.CDS.3515 or g.213837.CDS.5425 or g.213837.CDS.1027 or g.213837.CDS.4520 or g.213837.CDS.5429 or g.213837.CDS.5344 or g.213837.CDS.5005 | -
fatty-acid--CoA ligase (ISO16) | ATP + CoA + Fatty acid (iso-C16:0) <-> AMP + fa6coa,Iso-C16:0 CoA Isohexadecanoyl-CoA + Diphosphate | cytosol | 6.2.1.3 | g.213837.CDS.2266 or g.213837.CDS.2431 or g.213837.CDS.4867 or g.213837.CDS.1528 or g.213837.CDS.487 or g.213837.CDS.652 or g.213837.CDS.3569 or g.213837.CDS.3515 or g.213837.CDS.1027 or g.213837.CDS.5425 or g.213837.CDS.4520 or g.213837.CDS.5429 or g.213837.CDS.5344 or g.213837.CDS.5005 | -
fatty-acid--CoA ligase (ISO17) | ATP + CoA + Fatty acid (Iso-C17:0) <-> AMP + fa11coa, Iso-C17:0 CoA Isoheptadecanoyl-CoA + Diphosphate | cytosol | 6.2.1.3 | g.213837.CDS.5344 or g.213837.CDS.5005 or g.213837.CDS.4520 or g.213837.CDS.5429 or g.213837.CDS.1027 or g.213837.CDS.5425 or g.213837.CDS.3515 or g.213837.CDS.3569 or g.213837.CDS.652 or g.213837.CDS.487 or g.213837.CDS.1528 or g.213837.CDS.4867 or g.213837.CDS.2431 or g.213837.CDS.2266 | -
3-hydroxyacyl-CoA dehydrogenase (acetoacetyl-CoA) | Acetoacetyl-CoA + H+ + NADH <-> (S)-3-hydroxybutanoyl-CoA(4-) + NAD+ | cytosol | 1.1.1.35 | (g.213837.CDS.3700 and g.213837.CDS.3700) or g.213837.CDS.3700 | -
3-hydroxyacyl-CoA dehydrogenase (3-oxohexanoyl-CoA) | 3-Oxohexanoyl-CoA + H+ + NADH <-> (S)-3-Hydroxyhexanoyl-CoA + NAD+ | cytosol | 1.1.1.35 | (g.213837.CDS.3700 and g.213837.CDS.3700) or g.213837.CDS.3700 | -
3-hydroxyacyl-CoA dehydrogenase (3-oxooctanoyl-CoA) | 3-Oxooctanoyl-CoA + H+ + NADH <-> (S)-3-Hydroxyoctanoyl-CoA + NAD+ | cytosol | 1.1.1.35 | (g.213837.CDS.3700 and g.213837.CDS.3700) or g.213837.CDS.3700 | -
3-hydroxyacyl-CoA dehydratase (3-hydroxyoctanoyl-CoA) | (S)-3-Hydroxyoctanoyl-CoA <-> H2O + trans-Oct-2-enoyl-CoA | cytosol | 4.2.1.17 | g.213837.CDS.5099 | -
3-hydroxyacyl-CoA dehydrogenase (3-oxodecanoyl-CoA) | 3-Oxodecanoyl-CoA + H+ + NADH <-> (S)-3-Hydroxydecanoyl-CoA + NAD+ | cytosol | 1.1.1.35 | (g.213837.CDS.3700 and g.213837.CDS.3700) or g.213837.CDS.3700 | -
3-hydroxyacyl-CoA dehydratase (3-hydroxydecanoyl-CoA) | (S)-3-Hydroxydecanoyl-CoA <-> trans-Dec-2-enoyl-CoA + H2O | cytosol | 4.2.1.17 | g.213837.CDS.5099 | -
3-hydroxyacyl-CoA dehydrogenase (3-oxododecanoyl-CoA) | 3-Oxododecanoyl-CoA + H+ + NADH <-> (S)-3-Hydroxydodecanoyl-CoA + NAD+ | cytosol | 1.1.1.35 | (g.213837.CDS.3700 and g.213837.CDS.3700) or g.213837.CDS.3700 | -
3-hydroxyacyl-CoA dehydratase (3-hydroxydodecanoyl-CoA) | (S)-3-Hydroxydodecanoyl-CoA <-> trans-Dodec-2-enoyl-CoA + H2O | cytosol | 4.2.1.17 | g.213837.CDS.5099 | -
3-hydroxyacyl-CoA dehydrogenase (3-oxotetradecanoyl-CoA) | 3-Oxotetradecanoyl-CoA + H+ + NADH <-> (S)-3-Hydroxytetradecanoyl-CoA + NAD+ | cytosol | 1.1.1.35 | (g.213837.CDS.3700 and g.213837.CDS.3700) or g.213837.CDS.3700 | -
3-hydroxyacyl-CoA dehydratase (3-hydroxytetradecanoyl-CoA) | (S)-3-Hydroxytetradecanoyl-CoA <-> H2O + trans-Tetradec-2-enoyl-CoA | cytosol | 4.2.1.17 | g.213837.CDS.5099 | -
3-hydroxyacyl-CoA dehydrogenase (3-oxohexadecanoyl-CoA) | 3-oxopalmitoyl-CoA(4-) + H+ + NADH <-> (S)-3-Hydroxyhexadecanoyl-CoA + NAD+ | cytosol | 1.1.1.35 | (g.213837.CDS.3700 and g.213837.CDS.3700) or g.213837.CDS.3700 | -
3-hydroxyacyl-CoA dehydratase (3-hydroxyhexadecanoyl-CoA) | (S)-3-Hydroxyhexadecanoyl-CoA <-> H2O + trans-Hexadec-2-enoyl-CoA | cytosol | 4.2.1.17 | g.213837.CDS.5099 | -
3-hydroxyadipyl-CoA dehydrogenase (NADH) | (3S)-3-Hydroxyadipyl-CoA + NAD+ -> H+ + NADH + 3-Oxoadipyl-CoA | cytosol | 1.1.1.35 | (g.213837.CDS.3700 and g.213837.CDS.3700) or g.213837.CDS.3700 | -
beta-ketoacyl-ACP synthase | Acetyl-ACP + H+ + Malonyl-[acyl-carrier protein] -> acyl carrier protein + Acetoacetyl-ACP + CO2 | cytosol | 2.3.1.41 | (g.213837.CDS.1559 or g.213837.CDS.5135) and g.213837.CDS.5035 | -
3-oxoacyl-[acyl-carrier-protein] reductase (n-C4:0) | Acetoacetyl-ACP + H+ + NADPH <-> (3R)-3-Hydroxyacyl-[acyl-carrier protein] + NADP+ | cytosol | 1.1.1.100 | g.213837.CDS.4640 or g.213837.CDS.3707 or g.213837.CDS.3584 or g.213837.CDS.4917 or g.213837.CDS.2437 or g.213837.CDS.3227 or g.213837.CDS.4476 or g.213837.CDS.507 or g.213837.CDS.2306 or g.213837.CDS.1527 or g.213837.CDS.3481 or g.213837.CDS.1104 or g.213837.CDS.810 | -
3-hydroxyacyl-[acyl-carrier-protein] dehydratase (n-C4:0) | (3R)-3-Hydroxyacyl-[acyl-carrier protein] -> But-2-enoyl-[acyl-carrier protein] + H2O | cytosol | 4.2.1.59 | g.213837.CDS.696 or g.213837.CDS.4022 | -
enoyl-[acyl-carrier-protein] reductase (NADH) (n-C4:0) | But-2-enoyl-[acyl-carrier protein] + H+ + NADH -> Butyryl-ACP (n-C4:0ACP) + NAD+ | cytosol | 1.3.1.9 | g.213837.CDS.2265 | -
3-oxoacyl-[acyl-carrier-protein] synthase (n-C6:0) | Butyryl-ACP (n-C4:0ACP) + H+ + Malonyl-[acyl-carrier protein] -> 3-Oxohexanoyl-[acyl-carrier protein] + acyl carrier protein + CO2 | cytosol | 2.3.1.41 | (g.213837.CDS.1559 or g.213837.CDS.5135) and g.213837.CDS.5035 | -
3-oxoacyl-[acyl-carrier-protein] reductase (n-C6:0) | 3-Oxohexanoyl-[acyl-carrier protein] + H+ + NADPH <-> (R)-3-Hydroxyhexanoyl-[acyl-carrier protein] + NADP+ | cytosol | 1.1.1.100 | g.213837.CDS.3481 or g.213837.CDS.1527 or g.213837.CDS.3227 or g.213837.CDS.2437 or g.213837.CDS.4476 or g.213837.CDS.507 or g.213837.CDS.2306 or g.213837.CDS.810 or g.213837.CDS.1104 or g.213837.CDS.3584 or g.213837.CDS.3707 or g.213837.CDS.4640 or g.213837.CDS.4917 | -
3-hydroxyacyl-[acyl-carrier-protein] dehydratase (n-C6:0) | (R)-3-Hydroxyhexanoyl-[acyl-carrier protein] -> H2O + trans-Hex-2-enoyl-[acyl-carrier protein] | cytosol | 4.2.1.59 | g.213837.CDS.4022 or g.213837.CDS.696 | -
enoyl-[acyl-carrier-protein] reductase (NADH) (n-C6:0) | H+ + NADH + trans-Hex-2-enoyl-[acyl-carrier protein] -> Hexanoyl-ACP (n-C6:0ACP) + NAD+ | cytosol | 1.3.1.9 | g.213837.CDS.2265 | -
3-oxoacyl-[acyl-carrier-protein] synthase (n-C8:0) | H+ + Hexanoyl-ACP (n-C6:0ACP) + Malonyl-[acyl-carrier protein] -> 3-Oxooctanoyl-[acyl-carrier protein] + acyl carrier protein + CO2 | cytosol | 2.3.1.41 | (g.213837.CDS.1559 or g.213837.CDS.5135) and g.213837.CDS.5035 | -
3-oxoacyl-[acyl-carrier-protein] reductase (n-C8:0) | 3-Oxooctanoyl-[acyl-carrier protein] + H+ + NADPH <-> (R)-3-Hydroxyoctanoyl-[acyl-carrier protein] + NADP+ | cytosol | 1.1.1.100 | g.213837.CDS.4917 or g.213837.CDS.3584 or g.213837.CDS.4640 or g.213837.CDS.3707 or g.213837.CDS.1104 or g.213837.CDS.810 or g.213837.CDS.1527 or g.213837.CDS.3481 or g.213837.CDS.4476 or g.213837.CDS.2437 or g.213837.CDS.507 or g.213837.CDS.2306 or g.213837.CDS.3227 | -
3-hydroxyacyl-[acyl-carrier-protein] dehydratase (n-C8:0) | (R)-3-Hydroxyoctanoyl-[acyl-carrier protein] -> H2O + trans-Oct-2-enoyl-[acyl-carrier protein] | cytosol | 4.2.1.59 | g.213837.CDS.696 or g.213837.CDS.4022 | -
enoyl-[acyl-carrier-protein] reductase (NADH) (n-C8:0) | H+ + NADH + trans-Oct-2-enoyl-[acyl-carrier protein] -> NAD+ + Octanoyl-ACP (n-C8:0ACP) | cytosol | 1.3.1.9 | g.213837.CDS.2265 | -
3-oxoacyl-[acyl-carrier-protein] synthase (n-C10:0) | H+ + Malonyl-[acyl-carrier protein] + Octanoyl-ACP (n-C8:0ACP) -> 3-Oxodecanoyl-[acyl-carrier protein] + acyl carrier protein + CO2 | cytosol | 2.3.1.41 | (g.213837.CDS.5135 or g.213837.CDS.1559) and g.213837.CDS.5035 | -
3-oxoacyl-[acyl-carrier-protein] reductase (n-C10:0) | 3-Oxodecanoyl-[acyl-carrier protein] + H+ + NADPH <-> (R)-3-Hydroxydecanoyl-[acyl-carrier protein] + NADP+ | cytosol | 1.1.1.100 | g.213837.CDS.1527 or g.213837.CDS.3481 or g.213837.CDS.507 or g.213837.CDS.2437 or g.213837.CDS.4476 or g.213837.CDS.2306 or g.213837.CDS.3227 or g.213837.CDS.1104 or g.213837.CDS.810 or g.213837.CDS.3584 or g.213837.CDS.4640 or g.213837.CDS.3707 or g.213837.CDS.4917 | -
3-hydroxyacyl-[acyl-carrier-protein] dehydratase (n-C10:0) | (R)-3-Hydroxydecanoyl-[acyl-carrier protein] -> H2O + trans-Dec-2-enoyl-[acyl-carrier protein] | cytosol | 4.2.1.59 | g.213837.CDS.696 or g.213837.CDS.4022 | -
enoyl-[acyl-carrier-protein] reductase (NADH) (n-C10:0) | H+ + NADH + trans-Dec-2-enoyl-[acyl-carrier protein] -> Decanoyl-ACP (n-C10:0ACP) + NAD+ | cytosol | 1.3.1.9 | g.213837.CDS.2265 | -
3-oxoacyl-[acyl-carrier-protein] synthase (n-C12:0) | Decanoyl-ACP (n-C10:0ACP) + H+ + Malonyl-[acyl-carrier protein] -> 3-Oxododecanoyl-[acyl-carrier protein] + acyl carrier protein + CO2 | cytosol | 2.3.1.41 | (g.213837.CDS.1559 or g.213837.CDS.5135) and g.213837.CDS.5035 | -
3-oxoacyl-[acyl-carrier-protein] reductase (n-C12:0) | 3-Oxododecanoyl-[acyl-carrier protein] + H+ + NADPH <-> (R)-3-Hydroxydodecanoyl-[acyl-carrier protein] + NADP+ | cytosol | 1.1.1.100 | g.213837.CDS.4917 or g.213837.CDS.3584 or g.213837.CDS.3707 or g.213837.CDS.4640 or g.213837.CDS.810 or g.213837.CDS.1104 or g.213837.CDS.3481 or g.213837.CDS.1527 or g.213837.CDS.2306 or g.213837.CDS.2437 or g.213837.CDS.4476 or g.213837.CDS.507 or g.213837.CDS.3227 | -
3-hydroxyacyl-[acyl-carrier-protein] dehydratase (n-C12:0) | (R)-3-Hydroxydodecanoyl-[acyl-carrier protein] -> H2O + trans-Dodec-2-enoyl-[acyl-carrier protein] | cytosol | 4.2.1.59 | g.213837.CDS.4022 or g.213837.CDS.696 | -
enoyl-[acyl-carrier-protein] reductase (NADH) (n-C12:0) | H+ + NADH + trans-Dodec-2-enoyl-[acyl-carrier protein] -> Dodecanoyl-ACP (n-C12:0ACP) + NAD+ | cytosol | 1.3.1.9 | g.213837.CDS.2265 | -
3-oxoacyl-[acyl-carrier-protein] synthase (n-C14:0) | Dodecanoyl-ACP (n-C12:0ACP) + H+ + Malonyl-[acyl-carrier protein] -> 3-Oxotetradecanoyl-[acyl-carrier protein] + acyl carrier protein + CO2 | cytosol | 2.3.1.41 | (g.213837.CDS.1559 or g.213837.CDS.5135) and g.213837.CDS.5035 | -
3-oxoacyl-[acyl-carrier-protein] reductase (n-C14:0) | 3-Oxotetradecanoyl-[acyl-carrier protein] + H+ + NADPH <-> (R)-3-Hydroxytetradecanoyl-[acyl-carrier protein] + NADP+ | cytosol | 1.1.1.100 | g.213837.CDS.810 or g.213837.CDS.1104 or g.213837.CDS.1527 or g.213837.CDS.3481 or g.213837.CDS.2437 or g.213837.CDS.4476 or g.213837.CDS.507 or g.213837.CDS.3227 or g.213837.CDS.2306 or g.213837.CDS.4917 or g.213837.CDS.3584 or g.213837.CDS.4640 or g.213837.CDS.3707 | -
3-hydroxyacyl-[acyl-carrier-protein] dehydratase (n-C14:0) | (R)-3-Hydroxytetradecanoyl-[acyl-carrier protein] -> H2O + trans-Tetradec-2-enoyl-[acyl-carrier protein] | cytosol | 4.2.1.59 | g.213837.CDS.4022 or g.213837.CDS.696 | -
enoyl-[acyl-carrier-protein] reductase (NADH) (n-C14:0) | H+ + NADH + trans-Tetradec-2-enoyl-[acyl-carrier protein] -> Myristoyl-ACP (n-C14:0ACP) + NAD+ | cytosol | 1.3.1.9 | g.213837.CDS.2265 | -
3-oxoacyl-[acyl-carrier-protein] synthase (n-C16:0) | H+ + Malonyl-[acyl-carrier protein] + Myristoyl-ACP (n-C14:0ACP) -> 3-Oxohexadecanoyl-[acyl-carrier protein] + acyl carrier protein + CO2 | cytosol | 2.3.1.41 | g.213837.CDS.5035 and (g.213837.CDS.5135 or g.213837.CDS.1559) | -
3-oxoacyl-[acyl-carrier-protein] reductase (n-C16:0) | 3-Oxohexadecanoyl-[acyl-carrier protein] + H+ + NADPH <-> R-3-hydroxypalmitoyl-[acyl-carrier protein] + NADP+ | cytosol | 1.1.1.100 | g.213837.CDS.1104 or g.213837.CDS.810 or g.213837.CDS.3481 or g.213837.CDS.1527 or g.213837.CDS.4476 or g.213837.CDS.2437 or g.213837.CDS.507 or g.213837.CDS.3227 or g.213837.CDS.2306 or g.213837.CDS.4917 or g.213837.CDS.3584 or g.213837.CDS.3707 or g.213837.CDS.4640 | -
3-hydroxyacyl-[acyl-carrier-protein] dehydratase (n-C16:0) | R-3-hydroxypalmitoyl-[acyl-carrier protein] -> H2O + trans-Hexadec-2-enoyl-[acyl-carrier protein] | cytosol | 4.2.1.59 | g.213837.CDS.696 or g.213837.CDS.4022 | -
enoyl-[acyl-carrier-protein] reductase (NADH) (n-C16:0) | H+ + NADH + trans-Hexadec-2-enoyl-[acyl-carrier protein] -> NAD+ + Palmitoyl-ACP (n-C16:0ACP) | cytosol | 1.3.1.9 | g.213837.CDS.2265 | -
3-oxoacyl-[acyl-carrier-protein] synthase (n-C18:0) | H+ + Malonyl-[acyl-carrier protein] + Palmitoyl-ACP (n-C16:0ACP) -> 3-Oxooctadecanoyl-[acyl-carrier protein] + acyl carrier protein + CO2 | cytosol | 2.3.1.41 | (g.213837.CDS.5135 or g.213837.CDS.1559) and g.213837.CDS.5035 | -
3-oxoacyl-[acyl-carrier-protein] reductase (n-C18:0) | 3-Oxooctadecanoyl-[acyl-carrier protein] + H+ + NADPH <-> (R)-3-Hydroxyoctadecanoyl-[acyl-carrier protein] + NADP+ | cytosol | 1.1.1.100 | g.213837.CDS.4917 or g.213837.CDS.4640 or g.213837.CDS.3707 or g.213837.CDS.3584 or g.213837.CDS.810 or g.213837.CDS.1104 or g.213837.CDS.3227 or g.213837.CDS.2437 or g.213837.CDS.4476 or g.213837.CDS.507 or g.213837.CDS.2306 or g.213837.CDS.1527 or g.213837.CDS.3481 | -
3-hydroxyacyl-[acyl-carrier-protein] dehydratase (n-C18:0) | (R)-3-Hydroxyoctadecanoyl-[acyl-carrier protein] -> H2O + trans-octadec-2-enoyl-[acyl-carrier protein] | cytosol | 4.2.1.59 | g.213837.CDS.696 or g.213837.CDS.4022 | -
enoyl-[acyl-carrier-protein] reductase (NADH) (n-C18:0) | H+ + NADH + trans-octadec-2-enoyl-[acyl-carrier protein] -> NAD+ + Octadecanoyl-ACP (n-C18:0ACP) | cytosol | 1.3.1.9 | g.213837.CDS.2265 | -